Naphthalene degradation in Brucella microti (strain CCM 4915)
Subsystem of Path2Models BMID000000141273, a genome-scale metabolic model of Brucella microti (strain CCM 4915). It holds 6 reactions and 7 genes.
The model assigns no subsystems; reactions are grouped by the KEGG pathway of their KEGG reaction, so a group may be only a fragment of its pathway. Arrows are two-way because the pipeline did not curate directions.

- 2 H(+) + NADH(2-) + salicylate + dioxygen <=> CO(2) + catechol + H2O + NAD(+) in the intracellular. salicylate,NADH:oxygen oxidoreductase (1-hydroxylating, decarboxylating) (EC 1.14.13.1), encoded by BMI_I744 or MetaCyc_GJUE_742_MONOMER. KEGG R00818.
- H(+) + H(+) + NADH(2-) + dioxygen + 3-methylsalicylate <=> 3-methylcatechol + CO(2) + H2O + NAD(+) in the intracellular. salicylate,NADH:oxygen oxidoreductase (1-hydroxylating,decarboxylating) (EC 1.14.13.1), encoded by BMI_I744. KEGG R06915.
- H(+) + H(+) + NADH(2-) + dioxygen + 4-Hydroxymethylsalicylate <=> 4-Hydroxymethylcatechol + CO(2) + H2O + NAD(+) in the intracellular. salicylate,NADH:oxygen oxidoreductase (1-hydroxylating,decarboxylating) (EC 1.14.13.1), encoded by BMI_I744. KEGG R06936.
- 2 H(+) + NADH(2-) + dioxygen + 4-methylsalicylate <=> CO(2) + H2O + NAD(+) + 4-methylcatechol in the intracellular. salicylate,NADH:oxygen oxidoreductase (1-hydroxylating,decarboxylating) (EC 1.14.13.1), encoded by BMI_I744 or MetaCyc_GJUE_742_MONOMER. KEGG R06939.
- H(+) + NADH(2-) + 1-naphthaldehyde <=> (1-naphthyl)methanol + NAD(+) in the intracellular. 1-hydroxymethylnaphthalene:NAD+ oxidoreductase (EC 1.1.1.1), encoded by BMI_I1066 or BMI_I133 or BMI_I207 or BMI_I849 or BMI_II398. KEGG R06917.
- H(+) + NADH(2-) + 2-naphthaldehyde <=> (2-naphthyl)methanol + NAD(+) in the intracellular. (2-naphthyl)methanol:NAD+ oxidoreductase (EC 1.1.1.1, 1.1.1.90), encoded by BMI_I1066 or BMI_I133 or BMI_I207 or BMI_I849 or BMI_II398. KEGG R06927.